One subsystem of EMBL GEMs Phaeospirillum molischianum DSM 120, a genome-scale metabolic model of Phaeospirillum molischianum DSM 120: 6 reactions and 3 genes.
The model file names no subsystems; reactions are grouped by the subsystem or pathway that their identifiers have in BiGG, VMH, KEGG or MetaCyc, so a group may be only a fragment of its pathway.

1. Acetyl CoA C acyltransferase  decanoyl CoA, EC 2.3.1.16
   Acetyl-CoA + Decanoyl CoA <-> 3-Oxododecanoyl-CoA + CoA  (cytosol)
   Genes: WP_002728581.1

2. Acetyl CoA C acyltransferase  dodecanoyl CoA
   Acetyl-CoA + Dodecanoyl CoA n C120CoA <-> 3-Oxotetradecanoyl-CoA + CoA  (cytosol)
   Genes: WP_002728581.1

3. Acyl CoA dehydrogenase  2 methylbutnoyl CoA, EC 1.3.99.2
   O2 + 2 2-Methylbutanoyl-CoA -> 2 H2O + 2 Trans-2-Methylbut-2-enoyl-CoA  (cytosol)
   Genes: WP_002726977.1

4. Acyl CoA dehydrogenase  decanoyl CoA, EC 1.1.1, 1.3.99.3
   NAD+ + Decanoyl CoA <-> Trans-Dec-2-enoyl-CoA + H+ + NADH  (cytosol)
   Genes: WP_002726977.1

5. Acyl CoA dehydrogenase  dodecanoyl CoA
   NAD+ + Dodecanoyl CoA n C120CoA <-> H+ + NADH + Trans Dodec 2 enoyl CoA  (cytosol)
   Genes: WP_002726977.1

6. 3 hydroxyacyl CoA dehydrogenase
   NAD+ + 3-Hydroxy-2-methylpropanoate -> H+ + NADH + S Methylmalonate semialdehyde  (cytosol)
   Genes: WP_002728583.1

Subsystem: Lipids